Organism: Quercus lobata
Source: MapMan bin assignment (PLAZA 5.0)

Genes assigned to this bin (6):
LOC115954497, LOC115992564, QL05p080875, QL05p080890, QL05p080901, QL05p080911

MapMan bin: Nucleotide metabolism > purines > extracellular ATP > adenosine proton symporter (ENT3)
Identifier: 6.1.6.3
Parent bin: Nucleotide metabolism > purines > extracellular ATP
